EMBL GEMs Sulfitobacter donghicola DSW 25 KCTC 12864 JCM 14565: Inorganic Ion Transport and Metabolism
Organism: Sulfitobacter donghicola DSW 25 KCTC 12864 JCM 14565
25 reactions and 30 genes.
The model file names no subsystems; reactions are grouped by the subsystem or pathway that their identifiers have in BiGG, VMH, KEGG or MetaCyc, so a group may be only a fragment of its pathway.

1. Calcium / sodium antiporter (1:1) (CAt6pp)
   Calcium [cytosol] + Sodium [periplasm] <=> Sodium [cytosol] + Calcium [periplasm]
   Genes: WP_037952221.1

2. Chloride transport out via proton antiport (2:1) (periplasm) (CLt3_2pp)
   H+ [cytosol] + 2 Chloride [periplasm] => 2 Chloride [cytosol] + H+ [periplasm]

3. Cobalt (Co+2) transport out via proton antiport (periplasm) (COBALT2t3pp)
   Co2+ [cytosol] + H+ [periplasm] => H+ [cytosol] + Co2+ [periplasm]
   Genes: WP_081784030.1

4. Copper transport in via permease (no H+) (CU2tpp)
   Cu2+ [periplasm] => Cu2+ [cytosol]

5. Iron (II) transport via ABC system (periplasm) (FE2abcpp)
   ATP [cytosol] + H2O [cytosol] + Fe2+ [periplasm] => ADP [cytosol] + Fe2+ [cytosol] + H+ [cytosol] + Phosphate [cytosol]
   Genes: WP_025059806.1

6. Iron (III) transport via ABC system (periplasm to cytoplasm) (FE3abcpp), EC 3.6.3.30
   ATP [cytosol] + H2O [cytosol] + Fe3+ [periplasm] => ADP [cytosol] + Fe3+ [cytosol] + H+ [cytosol] + Phosphate [cytosol]
   Genes: WP_025058718.1 and WP_025060630.1 and WP_052033140.1

7. Fe-enterobactin transport via ABC system (periplasm) (FEENTERabcpp), EC 3.6.3.34
   ATP [cytosol] + H2O [cytosol] + Fe-enterobactin [periplasm] => ADP [cytosol] + Fe-enterobactin [cytosol] + H+ [cytosol] + Phosphate [cytosol]

8. Fe-enterobactin reduction (Fe(III)-unloading) (FEENTERR2)
   2 Fe-enterobactin + Reduced FMN => 2 Enterochelin + 2 Fe2+ + FMN + 2 H+  (cytosol)

9. Enterochelin transport (secretion periplasm) (FEENTERtex)
   Enterochelin [periplasm] + H+ [periplasm] => H+ [cytosol] + Enterochelin [extracellular space]
   Genes: WP_025060034.1

10. Magnesium (Mg+2) ABC transporter (ubtake, periplasm) (MG2uabcpp), EC 3.6.3.2
   ATP [cytosol] + H2O [cytosol] + Magnesium [periplasm] => ADP [cytosol] + H+ [cytosol] + Magnesium [cytosol] + Phosphate [cytosol]
   Genes: WP_025057715.1

11. Molybdate transport via ABC system (periplasm) (MOBDabcpp), EC 3.6.3.29
   ATP [cytosol] + H2O [cytosol] + Molybdate [periplasm] => ADP [cytosol] + H+ [cytosol] + Molybdate [cytosol] + Phosphate [cytosol]
   Genes: WP_025059944.1 and WP_025059945.1 and WP_025059946.1

12. Sodium transport out via proton antiport (cytoplasm to periplasm) (NAt3pp)
   Sodium [cytosol] + H+ [periplasm] => H+ [cytosol] + Sodium [periplasm]
   Genes: WP_025060691.1 or WP_025060716.1 or WP_037951682.1

13. Ammonia reversible transport (periplasm) (NH4tpp)
   Ammonium [periplasm] <=> Ammonium [cytosol]
   Genes: WP_025060735.1 (can also be spontaneous)

14. Salmochelin S4 Fe III transport via ABC system periplasm (SALCHS4FEabcpp)
   ATP [cytosol] + H2O [cytosol] + Salmochelin-S4-Fe-III [periplasm] => ADP [cytosol] + H+ [cytosol] + Phosphate [cytosol] + Salmochelin-S4-Fe-III [cytosol]

15. Salmochelin S4 Fe III reduction Fe III unloading (SALCHS4FER2)
   Reduced FMN + 2 Salmochelin-S4-Fe-III => 2 Fe2+ + FMN + 2 H+ + 2 Salmochelin-S4  (cytosol)

16. Salmochelin S4 transport secretion periplasm (SALCHS4tex)
   H+ [periplasm] + Salmochelin-S4 [periplasm] => H+ [cytosol] + Salmochelin-S4 [extracellular space]

17. Sulfate transport via ABC system (periplasm) (SULabcpp), EC 3.6.3.25
   ATP [cytosol] + H2O [cytosol] + Sulfate [periplasm] => ADP [cytosol] + H+ [cytosol] + Phosphate [cytosol] + Sulfate [cytosol]
   Genes: WP_025059944.1 and WP_025059945.1 and WP_025059946.1

18. Potassium transport in via proton symport (periplasm) (Kt2pp)
   H+ [periplasm] + Potassium [periplasm] => H+ [cytosol] + Potassium [cytosol]
   Genes: WP_025060726.1 or (WP_025058026.1 and WP_025060726.1)

19. Potassium transport out via proton antiport (periplasm) (Kt3pp)
   Potassium [cytosol] + H+ [periplasm] => H+ [cytosol] + Potassium [periplasm]
   Genes: WP_025060159.1 or WP_025060716.1 or WP_037951682.1

20. Manganese (Mn+2) transport out via proton antiport (periplasm) (MN2t3pp)
   Mn2+ [cytosol] + H+ [periplasm] => H+ [cytosol] + Mn2+ [periplasm]
   Genes: WP_081784030.1

21. Manganese Mn2 transport via ABC system periplasm (MNabc_1), EC 3.6.3.35
   ATP [cytosol] + H2O [cytosol] + Mn2+ [periplasm] => ADP [cytosol] + H+ [cytosol] + Mn2+ [cytosol] + Phosphate [cytosol]
   Genes: WP_025058897.1 and WP_025058898.1 and WP_025058899.1 and WP_025058900.1

22. Nickle (Ni+2) transport out via proton antiport (periplasm) (NI2t3pp)
   Nickel [cytosol] + H+ [periplasm] => H+ [cytosol] + Nickel [periplasm]
   Genes: WP_081784030.1

23. Nickel transport via ABC system (uptake, periplasm) (NI2uabcpp), EC 3.6.3.24
   ATP [cytosol] + H2O [cytosol] + Nickel [periplasm] => ADP [cytosol] + H+ [cytosol] + Nickel [cytosol] + Phosphate [cytosol]
   Genes: WP_025058190.1 and WP_025058519.1 and WP_025059990.1 and WP_037952425.1 and WP_052033222.1

24. Zinc (Zn+2) transport out via proton antiport (periplasm) (ZN2t3pp)
   Zinc [cytosol] + H+ [periplasm] => H+ [cytosol] + Zinc [periplasm]
   Genes: WP_081784030.1

25. Zinc (Zn+2) transport via ABC system (periplasm) (ZNabcpp), EC 3.6.3.5
   ATP [cytosol] + H2O [cytosol] + Zinc [periplasm] => ADP [cytosol] + H+ [cytosol] + Phosphate [cytosol] + Zinc [cytosol]
   Genes: WP_025057884.1 and WP_025057885.1 and WP_081784016.1

Genes: WP_037952221.1, WP_081784030.1, WP_025059806.1, WP_025058718.1, WP_025060630.1, WP_052033140.1, WP_025060034.1, WP_025060726.1, WP_025058026.1, WP_025060159.1, WP_025060716.1, WP_037951682.1, WP_025057715.1, WP_025058897.1, WP_025058898.1, WP_025058899.1, WP_025058900.1, WP_025059944.1, WP_025059945.1, WP_025059946.1, WP_025060691.1, WP_025060735.1, WP_025058190.1, WP_025058519.1, WP_025059990.1, WP_037952425.1, WP_052033222.1, WP_025057884.1, WP_025057885.1, WP_081784016.1